Lipopolysaccharide Biosynthesis / Recycling in Sphingobium lactosutens DS20
Subsystem of EMBL GEMs Sphingobium lactosutens DS20, a genome-scale metabolic model of Sphingobium lactosutens DS20. It holds 4 reactions.
The model file names no subsystems; reactions are grouped by the subsystem or pathway that their identifiers have in BiGG, VMH, KEGG or MetaCyc, so a group may be only a fragment of its pathway.

reaction | equation | compartment | EC | gene rule | PMID
OGLT: Galactosyltransferase LPS O antigen biosynthesis | Undecaprenyl phosphate + UDPgalactose → UMP + Undecaprenyl-diphosphate-galactose | cytosol | - | - | -
ORLT: Rhamnosyl transferase LPS O antigen biosynthesis | DTDP-L-rhamnose + Undecaprenyl-diphosphate-galactose → DTDP + H+ + Undecaprenyl-diphosphate-galactose-rhamnose | cytosol | - | - | -
OMLT: Mannosyl transferase LPS O antigen biosynthesis | GDP-D-mannose + Undecaprenyl-diphosphate-galactose-rhamnose → GDP + H+ + Undecaprenyl-diphosphate-galactose-rhamnose-mannose | cytosol | - | - | -
OALT: Abequosyl transferase LPS O antigen biosynthesis | Undecaprenyl-diphosphate-galactose-rhamnose-mannose + CDP-abequose → CDP + H+ + Undecaprenyl diphosphate galactose-rhamnose-mannose-abequose | cytosol | - | - | -